Alanine, aspartate and glutamate metabolism in Zymoseptoria brevis
Subsystem of Zymoseptoria_brevis_gca_000966595.ASM96659v1-M-810.5470989025257 (icakin/zt-temperature-prothioconazole), a genome-scale metabolic model of Zymoseptoria brevis. It holds 16 reactions and 15 genes.
The model file names no subsystems; reactions are grouped by the subsystem or pathway that their identifiers have in BiGG, VMH, KEGG or MetaCyc, so a group may be only a fragment of its pathway.

- L-alanine zwitterion + glyoxylate -> glycine zwitterion + pyruvate in the cytosol. L-Alanine:glyoxylate aminotransferase (2.6.1.44), encoded by KJX99849.
- H2O + NADP(3-) + succinicate semialdehyde(1-) -> 2 H+ + NADPH(4-) + succinate(2-) in the mitochondrion. succinate-semialdehyde:NADP+ oxidoreductase (1.2.1.16|1.2.1.79), encoded by KJX98652.
- L-glutamine zwitterion + H2O -> L-glutamate + ammonium in the cytosol. (1.4.1.13|1.4.7.1|3.5.1.2|3.5.1.38|4.3.3.6|6.3.4.2|6.3.5.2|6.3.5.4|6.3.5.5) (EC 1.4.1.14, 4.3.2.10, 6.3.5.13), encoded by KJX98554.
- L-glutamate + H2O + NAD(1-) -> 2-oxoglutarate + H+ + NADH(2-) + ammonium in the cytosol. L-glutamate:NAD+ oxidoreductase (deaminating) (1.4.1.2|1.4.1.3), encoded by KJY00845.
- 2-oxoglutarate + L-glutamine zwitterion + H+ + NADH(2-) -> 2 L-glutamate + NAD(1-) in the cytosol. L-glutamate:NAD+ oxidoreductase (transaminating) (1.4.1.14), encoded by KJX97273.
- L-glutamate + oxaloacetate(2-) <-> 2-oxoglutarate + L-aspartate in the cytosol. L-Aspartate:2-oxoglutarate aminotransferase (2.6.1.1), encoded by KJY01211 or KJY00823.
- 2-oxoglutarate + H+ + NADPH(4-) + ammonium -> L-glutamate + H2O + NADP(3-) in the cytosol. L-glutamate:NADP+ oxidoreductase (deaminating) (1.4.1.3|1.4.1.4|1.4.1.13), encoded by KJX92979.
- L-glutamate -> 4-aminobutanoate + CO2 in the cytosol. L-glutamate 1-carboxy-lyase (4-aminobutanoate-forming) (4.1.1.15), encoded by KJX97116.
- ATP(4-) + L-glutamate + ammonium -> ADP(3-) + L-glutamine zwitterion + H+ + phosphate in the cytosol. L-Glutamate:ammonia ligase (ADP-forming) (6.3.1.2), encoded by KJX97244.
- beta-D-fructofuranose 6-phosphate(2-) + L-glutamine zwitterion -> alpha-D-glucosamine 6-phosphate + L-glutamate in the cytosol. L-glutamine:D-fructose-6-phosphate isomerase (deaminating) (2.6.1.16), encoded by KJY02072.
- L-aspartate + ATP(4-) + L-glutamine zwitterion + H2O -> AMP(2-) + L-asparagine zwitterion + L-glutamate + H+ + diphosphate(3-) in the cytosol. L-aspartate:L-glutamine amido-ligase (AMP-forming) (6.3.5.4), encoded by KJX98554.
- L-asparagine zwitterion + H2O -> L-aspartate + ammonium in the cytosol. L-asparagine amidohydrolase (3.5.1.1|3.5.1.38|3.5.5.4), encoded by KJY01805.
- L-aspartate + ATP(4-) + L-citrulline zwitterion -> AMP(2-) + (N(omega)-L-arginino)succinate(1-) + H+ + diphosphate(3-) in the cytosol. L-Citrulline:L-aspartate ligase (AMP-forming) (6.3.4.5), encoded by KJY01670.
- (N(omega)-L-arginino)succinate(1-) <-> L-argininium + fumarate(2-) in the cytosol. 2-(Nomega-L-arginino)succinate arginine-lyase (fumarate-forming) (4.3.2.1), encoded by KJX92185.
- L-glutamate + oxaloacetate(2-) <-> 2-oxoglutarate + L-aspartate in the mitochondrion. L-Aspartate:2-oxoglutarate aminotransferase (2.6.1.1), encoded by KJY01211 or KJY00823.
- 4-aminobutanoate + 2-oxoglutarate + H+ -> L-glutamate + succinicate semialdehyde(1-) in the mitochondrion. 4-aminobutanoate:2-oxoglutarate aminotransferase (2.6.1.19), encoded by KJX93094.